Amino sugar and nucleotide sugar metabolism in unclassified Ruminococcaceae (metagenomic species pangenome msp_1216)
Subsystem of Gut microbiome atlas model msp_1216, a genome-scale metabolic model of unclassified Ruminococcaceae (metagenomic species pangenome msp_1216). It holds 13 reactions.
The model file names no subsystems; reactions are grouped by the subsystem or pathway that their identifiers have in BiGG, VMH, KEGG or MetaCyc, so a group may be only a fragment of its pathway.

1. Hexosaminidase (rxn00016), EC 3.2.1.52
   H2O + Chitobiose => 2 N-Acetyl-D-glucosamine  (cytosol)

2. ATP:L-arabinose 1-phosphotransferase (rxn01287), EC 2.7.1.46
   ATP + L-Arabinose => ADP + beta-L-Arabinose 1-phosphate  (cytosol)

3. N-Acetylneuraminate pyruvate-lyase (rxn01322), EC 4.1.3.3
   Neu5Ac <=> Pyruvate + N-Acetyl-D-mannosamine  (cytosol)

4. D-Glucosamine 1-phosphate 1,6-phosphomutase (rxn01485), EC 5.4.2.10, 5.4.2.2
   D-Glucosamine1-phosphate <=> D-Glucosamine phosphate  (cytosol)

5. D-Glucosamine-6-phosphate ketol-isomerase(deaminating) (rxn00552), EC 3.5.99.6
   H2O + D-Glucosamine phosphate <=> NH3 + D-fructose-6-phosphate  (cytosol)

6. Acetyl-CoA:D-glucosamine-1-phosphate N-acetyltransferase (rxn03638), EC 2.3.1.157, 2.3.1.4
   Acetyl-CoA + D-Glucosamine1-phosphate => CoA + H+ + N-Acetyl-D-glucosamine1-phosphate  (cytosol)

7. UTP:N-acetyl-alpha-D-glucosamine-1-phosphate uridylyltransferase (rxn00293), EC 2.7.7.23
   UTP + N-Acetyl-D-glucosamine1-phosphate <=> PPi + UDP-N-acetylglucosamine  (cytosol)

8. Phosphoenolpyruvate:UDP-N-acetyl-D-glucosamine (rxn00461), EC 2.5.1.7
   UDP-N-acetylglucosamine + Phosphoenolpyruvate <=> Phosphate + H+ + UDP-N-acetylglucosamine enolpyruvate  (cytosol)

9. UDP-N-acetylmuramate:NADP+ oxidoreductase (rxn02284), EC 1.1.1.158
   NADH + H+ + UDP-N-acetylglucosamine enolpyruvate => NAD + UDP-MurNAc  (cytosol)

10. UDP-N-acetylmuramate:NADP+ oxidoreductase (rxn02285), EC 1.1.1.158
   NADPH + H+ + UDP-N-acetylglucosamine enolpyruvate => NADP + UDP-MurNAc  (cytosol)

11. N-acetylmuramate 6-phosphate hydrolase (rxn08044), EC 4.2.1.126
   H2O + MurNAc 6-phosphate => D-Lactate + N-Acetyl-D-glucosamine 6-phosphate  (cytosol)

12. N-Acetyl-D-glucosamine-6-phosphate amidohydrolase (rxn01484), EC 3.5.1.25
   H2O + N-Acetyl-D-glucosamine 6-phosphate => Acetate + D-Glucosamine phosphate  (cytosol)

13. N-Acetyl-D-glucosamine 6-phosphate 2-epimerase (rxn01506), EC 5.1.3.9
   N-Acetyl-D-glucosamine 6-phosphate <=> N-Acetylmannosamine 6-phosphate  (cytosol)